EMBL GEMs Caballeronia concitans: Transport, Inner Membrane (part 1 of 2)
Organism: Caballeronia concitans
184 reactions and 154 genes.
The model file names no subsystems; reactions are grouped by the subsystem or pathway that their identifiers have in BiGG, VMH, KEGG or MetaCyc, so a group may be only a fragment of its pathway.

1. 2-Acyl-sn-glycero-3-phosphatidate (n-C12:0) transporter via facilitated diffusion (periplasm)
   2-dodecanoyl-sn-glycerol 3-phosphate [periplasm] -> 2-dodecanoyl-sn-glycerol 3-phosphate [cytosol]
   Genes: WP_040049370.1

2. 2-Acyl-sn-glycero-3-phosphatidate (n-C14:0) transporter via facilitated diffusion (periplasm)
   2-tetradecanoyl-sn-glycerol 3-phosphate [periplasm] -> 2-tetradecanoyl-sn-glycerol 3-phosphate [cytosol]
   Genes: WP_040049370.1

3. 2-Acyl-sn-glycero-3-phosphatidate (n-C14:1) transporter via facilitated diffusion (periplasm)
   2-tetradec-7-enoyl-sn-glycerol 3-phosphate [periplasm] -> 2-tetradec-7-enoyl-sn-glycerol 3-phosphate [cytosol]
   Genes: WP_040049370.1

4. 2-Acyl-sn-glycero-3-phosphatidate (n-C16:0) transporter via facilitated diffusion (periplasm)
   2-hexadecanoyl-sn-glycerol 3-phosphate [periplasm] -> 2-hexadecanoyl-sn-glycerol 3-phosphate [cytosol]
   Genes: WP_040049370.1

5. 2-Acyl-sn-glycero-3-phosphatidate (n-C16:1) transporter via facilitated diffusion (periplasm)
   2-hexadec-9-enoyl-sn-glycerol 3-phosphate [periplasm] -> 2-hexadec-9-enoyl-sn-glycerol 3-phosphate [cytosol]
   Genes: WP_040049370.1

6. 2-Acyl-sn-glycero-3-phosphatidate (n-C18:0) transporter via facilitated diffusion (periplasm)
   2-octadecanoyl-sn-glycerol 3-phosphate [periplasm] -> 2-octadecanoyl-sn-glycerol 3-phosphate [cytosol]
   Genes: WP_040049370.1

7. 2-Acyl-sn-glycero-3-phosphatidate (n-C18:1) transporter via facilitated diffusion (periplasm)
   2-octadec-11-enoyl-sn-glycerol 3-phosphate [periplasm] -> 2-octadec-11-enoyl-sn-glycerol 3-phosphate [cytosol]
   Genes: WP_040049370.1

8. 2-Acyl-sn-glycero-3-phosphoethanolamine (n-C12:0) transporter via facilitated diffusion (periplasm)
   2-Acyl-sn-glycero-3-phosphoethanolamine (n-C12:0) [periplasm] -> 2-Acyl-sn-glycero-3-phosphoethanolamine (n-C12:0) [cytosol]
   Genes: WP_040049370.1

9. 2-Acyl-sn-glycero-3-phosphoethanolamine (n-C14:0) transporter via facilitated diffusion (periplasm)
   2-Acyl-sn-glycero-3-phosphoethanolamine (n-C14:0) [periplasm] -> 2-Acyl-sn-glycero-3-phosphoethanolamine (n-C14:0) [cytosol]
   Genes: WP_040049370.1

10. 2-Acyl-sn-glycero-3-phosphoethanolamine (n-C14:1) transporter via facilitated diffusion (periplasm)
   2-Acyl-sn-glycero-3-phosphoethanolamine (n-C14:1) [periplasm] -> 2-Acyl-sn-glycero-3-phosphoethanolamine (n-C14:1) [cytosol]
   Genes: WP_040049370.1

11. 2-Acyl-sn-glycero-3-phosphoethanolamine (n-C16:0) transporter via facilitated diffusion (periplasm)
   2-Acyl-sn-glycero-3-phosphoethanolamine (n-C16:0) [periplasm] -> 2-Acyl-sn-glycero-3-phosphoethanolamine (n-C16:0) [cytosol]
   Genes: WP_040049370.1

12. 2-Acyl-sn-glycero-3-phosphoethanolamine (n-C16:1) transporter via facilitated diffusion (periplasm)
   2-Acyl-sn-glycero-3-phosphoethanolamine (n-C16:1) [periplasm] -> 2-Acyl-sn-glycero-3-phosphoethanolamine (n-C16:1) [cytosol]
   Genes: WP_040049370.1

13. 2-Acyl-sn-glycero-3-phosphoethanolamine (n-C18:0) transporter via facilitated diffusion (periplasm)
   2-Acyl-sn-glycero-3-phosphoethanolamine (n-C18:0) [periplasm] -> 2-Acyl-sn-glycero-3-phosphoethanolamine (n-C18:0) [cytosol]
   Genes: WP_040049370.1

14. 2-Acyl-sn-glycero-3-phosphoethanolamine (n-C18:1) transporter via facilitated diffusion (periplasm)
   2-Acyl-sn-glycero-3-phosphoethanolamine (n-C18:1) [periplasm] -> 2-Acyl-sn-glycero-3-phosphoethanolamine (n-C18:1) [cytosol]
   Genes: WP_040049370.1

15. 2-Acyl-sn-glycero-3-phosphoglycerol (n-C12:0) transporter via facilitated diffusion (periplasm)
   2-Acyl-sn-glycero-3-phosphoglycerol (n-C12:0) [periplasm] -> 2-Acyl-sn-glycero-3-phosphoglycerol (n-C12:0) [cytosol]
   Genes: WP_040049370.1

16. 2-Acyl-sn-glycero-3-phosphoglycerol (n-C14:0) transporter via facilitated diffusion (periplasm)
   2-Acyl-sn-glycero-3-phosphoglycerol (n-C14:0) [periplasm] -> 2-Acyl-sn-glycero-3-phosphoglycerol (n-C14:0) [cytosol]
   Genes: WP_040049370.1

17. 2-Acyl-sn-glycero-3-phosphoglycerol (n-C14:1) transporter via facilitated diffusion (periplasm)
   2-Acyl-sn-glycero-3-phosphoglycerol (n-C14:1) [periplasm] -> 2-Acyl-sn-glycero-3-phosphoglycerol (n-C14:1) [cytosol]
   Genes: WP_040049370.1

18. 2-Acyl-sn-glycero-3-phosphoglycerol (n-C16:0) transporter via facilitated diffusion (periplasm)
   2-Acyl-sn-glycero-3-phosphoglycerol (n-C16:0) [periplasm] -> 2-Acyl-sn-glycero-3-phosphoglycerol (n-C16:0) [cytosol]
   Genes: WP_040049370.1

19. 2-Acyl-sn-glycero-3-phosphoglycerol (n-C16:1) transporter via facilitated diffusion (periplasm)
   2-Acyl-sn-glycero-3-phosphoglycerol (n-C16:1) [periplasm] -> 2-Acyl-sn-glycero-3-phosphoglycerol (n-C16:1) [cytosol]
   Genes: WP_040049370.1

20. 2-Acyl-sn-glycero-3-phosphoglycerol (n-C18:0) transporter via facilitated diffusion (periplasm)
   2-Acyl-sn-glycero-3-phosphoglycerol (n-C18:0) [periplasm] -> 2-Acyl-sn-glycero-3-phosphoglycerol (n-C18:0) [cytosol]
   Genes: WP_040049370.1

21. 2-Acyl-sn-glycero-3-phosphoglycerol (n-C18:1) transporter via facilitated diffusion (periplasm)
   2-Acyl-sn-glycero-3-phosphoglycerol (n-C18:1) [periplasm] -> 2-Acyl-sn-glycero-3-phosphoglycerol (n-C18:1) [cytosol]
   Genes: WP_040049370.1

22. 2DHGLCNkt tpp
   H+ [periplasm] + 2-Dehydro-D-gluconate [periplasm] -> H+ [cytosol] + 2-Dehydro-D-gluconate [cytosol]
   Genes: WP_040048425.1

23. 3,4DHBZ1t LPAREN pp RPAREN
   H+ [periplasm] + 3,4-Dihydroxybenzoate [periplasm] <-> H+ [cytosol] + 3,4-Dihydroxybenzoate [cytosol]
   Genes: WP_040052556.1

24. 3OXOADPt LPAREN pp RPAREN
   H+ [periplasm] + 3-Oxoadipate [periplasm] <-> H+ [cytosol] + 3-Oxoadipate [cytosol]
   Genes: WP_040051981.1

25. 4-hydroxybenzoaldehyde transport in via proton symport  (periplasm)
   H+ [periplasm] + 4-Hydroxybenzaldehyde [periplasm] -> H+ [cytosol] + 4-Hydroxybenzaldehyde [cytosol]

26. 4 hydroxyphenylacetate transport in via proton symport periplasm
   H+ [periplasm] + 4-Hydroxyphenylacetate [periplasm] -> H+ [cytosol] + 4-Hydroxyphenylacetate [cytosol]
   Genes: WP_040049741.1 or WP_040051100.1 or WP_040051257.1 or WP_040051262.1 or WP_040052165.1 or WP_040052486.1 or WP_040053625.1 or WP_052449728.1

27. Acetoacetate transport via proton symport  (periplasm)
   Acetoacetate [periplasm] + H+ [periplasm] <-> Acetoacetate [cytosol] + H+ [cytosol]
   Genes: WP_087128973.1

28. N-Acetyl-D-glucosamine transport via PEP:Pyr PTS  (periplasm)
   Phosphoenolpyruvate [cytosol] + N-Acetyl-D-glucosamine [periplasm] -> N-Acetyl-D-glucosamine 6-phosphate [cytosol] + Pyruvate [cytosol]
   Genes: WP_040053064.1 and WP_040053090.1 and WP_087127840.1

29. Pyruvate reversible transport via proton symport (periplasm)
   H+ [periplasm] + Pyruvate [periplasm] <-> H+ [cytosol] + Pyruvate [cytosol]
   Genes: WP_040048761.1

30. O-Acetyl-L-serine export via facilitated transport
   O-Acetyl-L-serine [cytosol] -> O-Acetyl-L-serine [periplasm]
   Genes: WP_040050235.1 or WP_087128532.1

31. Acetate reversible transport via proton symport (periplasm)
   Acetate [periplasm] + H+ [periplasm] <-> Acetate [cytosol] + H+ [cytosol]
   Genes: WP_040048761.1 or WP_087127835.1

32. Na+/Acetate symport (periplasm)
   Acetate [periplasm] + Sodium [periplasm] <-> Acetate [cytosol] + Sodium [cytosol]
   Genes: WP_040048761.1 or WP_040052456.1

33. Adenine transport via proton symport (reversible) (periplasm)
   Adenine [periplasm] + H+ [periplasm] <-> Adenine [cytosol] + H+ [cytosol]
   Genes: WP_040051055.1 or WP_040051849.1

34. 2-oxoglutarate reversible transport via symport (periplasm)
   2-Oxoglutarate [periplasm] + H+ [periplasm] <-> 2-Oxoglutarate [cytosol] + H+ [cytosol]
   Genes: WP_040051248.1 or WP_040051981.1

35. D-alanyl-D-alanine (DalaDala) transport via ABC system (periplasm)
   ATP [cytosol] + H2O [cytosol] + D-Alanyl-D-alanine [periplasm] -> ADP [cytosol] + D-Alanyl-D-alanine [cytosol] + H+ [cytosol] + Phosphate [cytosol]
   Genes: (WP_040048545.1 and WP_040048546.1 and WP_040048547.1 and WP_052449655.1 and WP_087127758.1) or (WP_040048545.1 and WP_040048546.1 and WP_040051555.1 and WP_052449655.1 and WP_087127758.1)

36. Allantoin transport in via proton symport (periplasm)
   Allantoin [periplasm] + H+ [periplasm] <-> Allantoin [cytosol] + H+ [cytosol]
   Genes: WP_087128172.1

37. L-aspartate transport via ABC system (periplasm), EC 3.6.3.21
   ATP [cytosol] + H2O [cytosol] + L-Aspartate [periplasm] -> ADP [cytosol] + L-Aspartate [cytosol] + H+ [cytosol] + Phosphate [cytosol]
   Genes: WP_040052979.1 and WP_040052980.1 and WP_040052981.1 and WP_040052982.1

38. Aspartate transport via proton symport (2 H) (periplasm)
   L-Aspartate [periplasm] + 2 H+ [periplasm] -> L-Aspartate [cytosol] + 2 H+ [cytosol]
   Genes: WP_087127835.1

39. Butanesulfonate transport via ABC system (periplasm)
   ATP [cytosol] + H2O [cytosol] + Butanesulfonate [periplasm] -> ADP [cytosol] + Butanesulfonate [cytosol] + H+ [cytosol] + Phosphate [cytosol]
   Genes: (WP_040049183.1 and WP_040053562.1 and WP_096030987.1) or (WP_040053561.1 and WP_040053562.1 and WP_096030987.1)

40. Butyrate transport via proton symport, reversible (periplasm)
   Butyrate (n-C4:0) [periplasm] + H+ [periplasm] <-> Butyrate (n-C4:0) [cytosol] + H+ [cytosol]
   Genes: WP_040048761.1 or WP_087128973.1

41. Butyrate transport via sodium symport (periplasm)
   Butyrate (n-C4:0) [periplasm] + Sodium [periplasm] -> Butyrate (n-C4:0) [cytosol] + Sodium [cytosol]
   Genes: WP_040048761.1

42. Benzoate transport in via proton symport (periplasm)
   H+ [periplasm] + Benzoate [periplasm] -> H+ [cytosol] + Benzoate [cytosol]
   Genes: WP_040050655.1 or WP_087127835.1

43. L-Cysteinylglycine (Cys-Gly) transport via ABC system (periplasm)
   ATP [cytosol] + H2O [cytosol] + Cys-Gly [periplasm] -> ADP [cytosol] + Cys-Gly [cytosol] + H+ [cytosol] + Phosphate [cytosol]
   Genes: (WP_040048545.1 and WP_040048546.1 and WP_040048547.1 and WP_052449655.1 and WP_087127758.1) or (WP_040048545.1 and WP_040048546.1 and WP_040051555.1 and WP_052449655.1 and WP_087127758.1)

44. CO2 transporter via diffusion (periplasm)
   CO2 [periplasm] <-> CO2 [cytosol]
   Genes: none (spontaneous)

45. D-carnitine outward transport (H+ antiport)
   D-Carnitine [periplasm] + H+ [periplasm] <-> D-Carnitine [cytosol] + H+ [cytosol]
   Genes: WP_040048808.1 or WP_040052153.1

46. L-carnitine outward transport (H+ antiport)
   L-Carnitine [periplasm] + H+ [periplasm] <-> L-Carnitine [cytosol] + H+ [cytosol]
   Genes: WP_040048808.1 or WP_040052153.1

47. Crotonobetaine transport via ABC system (periplasm)
   ATP [cytosol] + H2O [cytosol] + Crotonobetaine [periplasm] -> ADP [cytosol] + Crotonobetaine [cytosol] + H+ [cytosol] + Phosphate [cytosol]

48. Cronobetaine outward transport (H+ antiport)
   Crotonobetaine [periplasm] + H+ [periplasm] <-> Crotonobetaine [cytosol] + H+ [cytosol]
   Genes: WP_040048808.1 or WP_040052153.1

49. Copper transport via ABC system (periplasm), EC 3.6.3.4
   ATP [cytosol] + H2O [cytosol] + Cu2+ [periplasm] -> ADP [cytosol] + Cu2+ [cytosol] + H+ [cytosol] + Phosphate [cytosol]

50. D-alanine transport in via proton symport (periplasm)
   D-Alanine [periplasm] + H+ [periplasm] -> D-Alanine [cytosol] + H+ [cytosol]

51. 2-dehydro-3-deoxy-D-gluconate transport via proton symport, reversible (periplasm)
   2-Dehydro-3-deoxy-D-gluconate [periplasm] + H+ [periplasm] <-> 2-Dehydro-3-deoxy-D-gluconate [cytosol] + H+ [cytosol]
   Genes: WP_040052578.1

52. D-lactate transport via proton symport (periplasm)
   H+ [periplasm] + D-Lactate [periplasm] <-> H+ [cytosol] + D-Lactate [cytosol]
   Genes: WP_040048820.1 or WP_040053601.1

53. Ethanesulfonate transport via ABC system (periplasm)
   ATP [cytosol] + H2O [cytosol] + Ethanesulfonate [periplasm] -> ADP [cytosol] + Ethanesulfonate [cytosol] + H+ [cytosol] + Phosphate [cytosol]
   Genes: (WP_040049183.1 and WP_040049184.1 and WP_096030987.1) or (WP_040050095.1 and WP_052449895.1 and WP_087128003.1)

54. Ethanol reversible transport via diffusion (periplasm)
   Ethanol [periplasm] <-> Ethanol [cytosol]
   Genes: none (spontaneous)

55. Fatty-acid--CoA ligase (isobutanoate transport via vectoral Co-A coupling)
   ATP [cytosol] + CoA [cytosol] + H+ [periplasm] + Isobutyrate [periplasm] -> AMP [cytosol] + H+ [cytosol] + Diphosphate [cytosol] + Isobutyryl-CoA [cytosol]

56. Iron (II) transport via ABC system (GTP) (periplasm)
   GTP [cytosol] + H2O [cytosol] + Fe2+ [periplasm] -> Fe2+ [cytosol] + GDP [cytosol] + H+ [cytosol] + Phosphate [cytosol]
   Genes: WP_052449976.1

57. Iron (III) transport via ABC system (GTP) (periplasm)
   GTP [cytosol] + H2O [cytosol] + Fe3+ [periplasm] -> Fe3+ [cytosol] + GDP [cytosol] + H+ [cytosol] + Phosphate [cytosol]
   Genes: WP_052449976.1

58. Enterochelin transport (secretion)
   Enterochelin [cytosol] + H+ [periplasm] -> H+ [cytosol] + Enterochelin [periplasm]
   Genes: WP_040051825.1

59. Fumarate transport via proton symport (2 H) (periplasm)
   Fumarate [periplasm] + 2 H+ [periplasm] -> Fumarate [cytosol] + 2 H+ [cytosol]
   Genes: WP_087127835.1

60. Sn-glycerol-3-phosphocholine transport via ABC system (periplasm)
   ATP [cytosol] + H2O [cytosol] + Sn-Glycero-3-phosphocholine [periplasm] -> ADP [cytosol] + Sn-Glycero-3-phosphocholine [cytosol] + H+ [cytosol] + Phosphate [cytosol]
   Genes: (WP_040050441.1 and WP_040050442.1 and WP_040050443.1 and WP_040050444.1) or (WP_040050442.1 and WP_040050443.1 and WP_040050444.1 and WP_040052230.1)

61. Sn-glycerol-3-phosphoethanolamine transport via ABC system (periplasm)
   ATP [cytosol] + H2O [cytosol] + Sn-Glycero-3-phosphoethanolamine [periplasm] -> ADP [cytosol] + Sn-Glycero-3-phosphoethanolamine [cytosol] + H+ [cytosol] + Phosphate [cytosol]
   Genes: (WP_040050441.1 and WP_040050442.1 and WP_040050443.1 and WP_040050444.1) or (WP_040050442.1 and WP_040050443.1 and WP_040050444.1 and WP_040052230.1)

62. Sn-glycerol-3-phosphoglycerol transport via ABC system (periplasm)
   ATP [cytosol] + H2O [cytosol] + Glycerophosphoglycerol [periplasm] -> ADP [cytosol] + Glycerophosphoglycerol [cytosol] + H+ [cytosol] + Phosphate [cytosol]
   Genes: (WP_040050441.1 and WP_040050442.1 and WP_040050443.1 and WP_040050444.1) or (WP_040050442.1 and WP_040050443.1 and WP_040050444.1 and WP_040052230.1)

63. Sn-glycerol-3-phosphoethanolamine transport via ABC system (periplasm)
   ATP [cytosol] + H2O [cytosol] + Sn-Glycero-3-phospho-1-inositol [periplasm] -> ADP [cytosol] + Sn-Glycero-3-phospho-1-inositol [cytosol] + H+ [cytosol] + Phosphate [cytosol]
   Genes: (WP_040050441.1 and WP_040050442.1 and WP_040050443.1 and WP_040050444.1) or (WP_040050442.1 and WP_040050443.1 and WP_040050444.1 and WP_040052230.1)

64. Sn-glycerol-3-phosphoserine transport via ABC system (periplasm)
   ATP [cytosol] + H2O [cytosol] + Glycerophosphoserine [periplasm] -> ADP [cytosol] + Glycerophosphoserine [cytosol] + H+ [cytosol] + Phosphate [cytosol]
   Genes: (WP_040050441.1 and WP_040050442.1 and WP_040050443.1 and WP_040050444.1) or (WP_040050442.1 and WP_040050443.1 and WP_040050444.1 and WP_040052230.1)

65. D-galactose transport via ABC system (periplasm), EC 3.6.3.17
   ATP [cytosol] + H2O [cytosol] + D-Galactose [periplasm] -> ADP [cytosol] + D-Galactose [cytosol] + H+ [cytosol] + Phosphate [cytosol]
   Genes: (WP_040048961.1 and WP_040048962.1 and WP_040048963.1 and WP_040048964.1) or (WP_040048961.1 and WP_040048963.1 and WP_040048964.1 and WP_040051469.1)

66. L-galactonate transport via proton symport (periplasm)
   L-Galactonate [periplasm] + H+ [periplasm] -> L-Galactonate [cytosol] + H+ [cytosol]
   Genes: WP_052449728.1

67. D-galactarte transport via proton symport, reversible (periplasm)
   D-Galactarate [periplasm] + H+ [periplasm] <-> D-Galactarate [cytosol] + H+ [cytosol]
   Genes: WP_040052547.1 or WP_040053354.1

68. D-galactose transport in via proton symport (periplasm)
   D-Galactose [periplasm] + H+ [periplasm] -> D-Galactose [cytosol] + H+ [cytosol]
   Genes: WP_052449904.1

69. D-galacturonate transport via proton symport, reversible (periplasm)
   D-Galacturonate [periplasm] + H+ [periplasm] <-> D-Galacturonate [cytosol] + H+ [cytosol]
   Genes: WP_040049776.1 or WP_040052672.1

70. D-glucose transport via ABC system (periplasm), EC 3.6.3.17
   ATP [cytosol] + H2O [cytosol] + D-Glucose [periplasm] -> ADP [cytosol] + D-Glucose [cytosol] + H+ [cytosol] + Phosphate [cytosol]
   Genes: WP_040051873.1 and WP_040051875.1 and WP_052449808.1 and WP_087127882.1

71. D-gluconate transport via proton symport, reversible (periplasm)
   D-Gluconate [periplasm] + H+ [periplasm] <-> D-Gluconate [cytosol] + H+ [cytosol]
   Genes: WP_040053365.1 or WP_087128582.1

72. D-glucarate transport via proton symport, reversible (periplasm)
   D-Glucarate [periplasm] + H+ [periplasm] <-> D-Glucarate [cytosol] + H+ [cytosol]
   Genes: WP_040052547.1 or WP_040053354.1

73. D-glucose transport in via proton symport (periplasm)
   D-Glucose [periplasm] + H+ [periplasm] -> D-Glucose [cytosol] + H+ [cytosol]
   Genes: WP_052449904.1

74. D-glucuronate transport via proton symport, reversible (periplasm)
   D-Glucuronate [periplasm] + H+ [periplasm] <-> D-Glucuronate [cytosol] + H+ [cytosol]
   Genes: WP_040049776.1 or WP_040052578.1 or WP_040052672.1

75. L-glutamine transport via ABC system (periplasm), EC 3.6.3.21
   ATP [cytosol] + H2O [cytosol] + L-Glutamine [periplasm] -> ADP [cytosol] + L-Glutamine [cytosol] + H+ [cytosol] + Phosphate [cytosol]
   Genes: (WP_040053590.1 and WP_040053591.1) or (WP_040049020.1 and WP_040049021.1 and WP_040053592.1)

76. L-glutamate transport via ABC system (periplasm), EC 3.6.3.21
   ATP [cytosol] + H2O [cytosol] + L-Glutamate [periplasm] -> ADP [cytosol] + L-Glutamate [cytosol] + H+ [cytosol] + Phosphate [cytosol]
   Genes: WP_040052979.1 and WP_040052980.1 and WP_040052981.1 and WP_040052982.1

77. Glycine betaine transport via proton symport (periplasm)
   Glycine betaine [periplasm] + H+ [periplasm] -> Glycine betaine [cytosol] + H+ [cytosol]
   Genes: WP_040048808.1

78. Sn-Glycerol 2-phosphate transport via ABC system (periplasm)
   ATP [cytosol] + H2O [cytosol] + Glycerol 2-phosphate [periplasm] -> ADP [cytosol] + Glycerol 2-phosphate [cytosol] + H+ [cytosol] + Phosphate [cytosol]
   Genes: (WP_040050441.1 and WP_040050442.1 and WP_040050443.1 and WP_040050444.1) or (WP_040050442.1 and WP_040050443.1 and WP_040050444.1 and WP_040052230.1)

79. Sn-Glycerol 3-phosphate transport via ABC system (periplasm), EC 3.6.3.20
   ATP [cytosol] + H2O [cytosol] + Glycerol 3-phosphate [periplasm] -> ADP [cytosol] + Glycerol 3-phosphate [cytosol] + H+ [cytosol] + Phosphate [cytosol]
   Genes: (WP_040050441.1 and WP_040050442.1 and WP_040050443.1 and WP_040050444.1) or (WP_040050442.1 and WP_040050443.1 and WP_040050444.1 and WP_040052230.1)

80. D-glycerate transport via proton symport, reversible (periplasm)
   (R)-Glycerate [periplasm] + H+ [periplasm] <-> (R)-Glycerate [cytosol] + H+ [cytosol]
   Genes: WP_040052547.1 or WP_040053354.1

81. Glycolate transport via proton symport, reversible (periplasm)
   Glycolate [periplasm] + H+ [periplasm] <-> Glycolate [cytosol] + H+ [cytosol]
   Genes: WP_040048820.1 or WP_040053601.1

82. Glycolate transport via sodium symport (periplasm)
   Glycolate [periplasm] + Sodium [periplasm] -> Glycolate [cytosol] + Sodium [cytosol]
   Genes: WP_040052456.1

83. Glycerol transport via channel (periplasm)
   Glycerol [cytosol] <-> Glycerol [periplasm]
   Genes: none (spontaneous)

84. Glycine transport in via sodium symport (periplasm)
   Glycine [periplasm] + Sodium [periplasm] -> Glycine [cytosol] + Sodium [cytosol]

85. Guanine transport in via proton symport (periplasm)
   Guanine [periplasm] + H+ [periplasm] -> Guanine [cytosol] + H+ [cytosol]

86. H2O transport via diffusion (periplasm)
   H2O [periplasm] <-> H2O [cytosol]
   Genes: WP_087127792.1 (can also be spontaneous)

87. Hexanoate transport via proton symport, reversible (periplasm)
   H+ [periplasm] + Hexanoate (n-C6:0) [periplasm] <-> H+ [cytosol] + Hexanoate (n-C6:0) [cytosol]
   Genes: WP_087128973.1

88. L-histidine transport via ABC system (periplasm), EC 3.6.3.21
   ATP [cytosol] + H2O [cytosol] + L-Histidine [periplasm] -> ADP [cytosol] + H+ [cytosol] + L-Histidine [cytosol] + Phosphate [cytosol]
   Genes: (WP_040053590.1 and WP_040053591.1) or (WP_040049315.1 and WP_040049321.1 and WP_040051881.1 and WP_040051882.1) or (WP_040051880.1 and WP_040051881.1 and WP_040051882.1 and WP_040052022.1)

89. L-histidine reversible transport via proton symport (periplasm)
   H+ [periplasm] + L-Histidine [periplasm] <-> H+ [cytosol] + L-Histidine [cytosol]
   Genes: WP_040052585.1

90. ICITt kt
   H+ [periplasm] + Isocitrate [periplasm] <-> H+ [cytosol] + Isocitrate [cytosol]
   Genes: WP_040048969.1

91. L-isoleucine transport via ABC system (periplasm)
   ATP [cytosol] + H2O [cytosol] + L-Isoleucine [periplasm] -> ADP [cytosol] + H+ [cytosol] + L-Isoleucine [cytosol] + Phosphate [cytosol]
   Genes: (WP_040049689.1 and WP_040050352.1 and WP_040051739.1 and WP_052450101.1 and WP_084593135.1) or (WP_040049689.1 and WP_040050353.1 and WP_040051739.1 and WP_040051740.1 and WP_084593135.1) or (WP_040049689.1 and WP_040051739.1 and WP_040051740.1 and WP_040053320.1 and WP_084593135.1) or (WP_040049689.1 and WP_040051739.1 and WP_040051740.1 and WP_052450101.1 and WP_084593135.1) or (WP_040049689.1 and WP_040051740.1 and WP_040053320.1 and WP_084592977.1 and WP_084593135.1) or (WP_040050352.1 and WP_040051741.1 and WP_040053321.1 and WP_084593135.1 and WP_087127818.1) or (WP_040051739.1 and WP_040051740.1 and WP_040052762.1 and WP_040053320.1 and WP_087127928.1)

92. Isethionate transport via ABC system (periplasm)
   ATP [cytosol] + H2O [cytosol] + Isethionic acid [periplasm] -> ADP [cytosol] + H+ [cytosol] + Isethionic acid [cytosol] + Phosphate [cytosol]
   Genes: (WP_040049183.1 and WP_040049184.1 and WP_096030987.1) or (WP_040049183.1 and WP_040053562.1 and WP_096030987.1) or (WP_040050095.1 and WP_052449895.1 and WP_087128003.1) or (WP_040053561.1 and WP_040053562.1 and WP_096030987.1)

93. KDO(2)-lipid IV A transport via ABC system (periplasm)
   ATP [cytosol] + H2O [cytosol] + KDO(2)-lipid IV(A) [cytosol] -> ADP [cytosol] + H+ [cytosol] + Phosphate [cytosol] + KDO(2)-lipid IV(A) [periplasm]
   Genes: WP_040052986.1 or WP_087127891.1

94. L-leucine transport via ABC system (periplasm)
   ATP [cytosol] + H2O [cytosol] + L-Leucine [periplasm] -> ADP [cytosol] + H+ [cytosol] + L-Leucine [cytosol] + Phosphate [cytosol]
   Genes: (WP_040051739.1 and WP_040051740.1 and WP_052450101.1 and WP_084593135.1) or (WP_040049689.1 and WP_040050352.1 and WP_040051739.1 and WP_052450101.1 and WP_084593135.1) or (WP_040049689.1 and WP_040050353.1 and WP_040051739.1 and WP_040051740.1 and WP_084593135.1) or (WP_040049689.1 and WP_040051739.1 and WP_040051740.1 and WP_040053320.1 and WP_084593135.1) or (WP_040049689.1 and WP_040051739.1 and WP_040051740.1 and WP_052450101.1 and WP_084593135.1) or (WP_040049689.1 and WP_040051740.1 and WP_040053320.1 and WP_084592977.1 and WP_084593135.1) or (WP_040050352.1 and WP_040051739.1 and WP_040052762.1 and WP_052450101.1 and WP_084593135.1) or (WP_040050352.1 and WP_040051741.1 and WP_040053321.1 and WP_084593135.1 and WP_087127818.1) or (WP_040050353.1 and WP_040051739.1 and WP_040051740.1 and WP_040052762.1 and WP_084593135.1) or (WP_040051739.1 and WP_040051740.1 and WP_040052762.1 and WP_040053320.1 and WP_084593135.1) or (WP_040051739.1 and WP_040051740.1 and WP_040052762.1 and WP_040053320.1 and WP_087127928.1) or (WP_040051740.1 and WP_040052762.1 and WP_040053320.1 and WP_084592977.1 and WP_084593135.1)

95. L-lactate reversible transport via proton symport (periplasm)
   H+ [periplasm] + L-Lactate [periplasm] <-> H+ [cytosol] + L-Lactate [cytosol]
   Genes: WP_040048820.1 or WP_040053601.1